Prephenate biosynthesis in Nitrosomonas communis

Class: Metabolic intermediate biosynthesis. Proteins placed by automatic annotation (unreviewed entries).

Sub-pathway: prephenate from chorismate
Step 1 of 1: chorismate mutase (EC 5.4.99.5); prephenate dehydratase (EC 4.2.1.51). Genes: AAW31_16760 (A0A0F7KJG9), SAMN05421863_105011 (A0A1I4TFC6)
  chorismate = prephenate [RHEA:13897]
  prephenate + H(+) = 3-phenylpyruvate + CO2 + H2O [RHEA:21648]

Not placed at a step:
Other members. Genes: SAMN05421863_100914 (A0A1I4M959)
